Methylglyoxal degradation in Plantimonas leprariae

Class: Secondary metabolite metabolism. Proteins placed by automatic annotation (unreviewed entries).

Sub-pathway: (R)-lactate from methylglyoxal
Step 2 of 2: hydroxyacylglutathione hydrolase (EC 3.1.2.6). Genes: gloB (F6X38_19440, A0A7V7PL90)
  an S-(2-hydroxyacyl)glutathione + H2O = a 2-hydroxy carboxylate + glutathione + H(+) [RHEA:21864]
